Proline degradation in Austwickia chelonae LK16-18

Genome GCF_003391095.1 (Actinomycetota); 2 of 2 orthologous groups present.

- AdhE, Succinate-semialdehyde dehydrogenase (COG1012; EC 1.2.1.16): DX923_RS01275 (WP_116112118.1, 1166 aa), DX923_RS02920 (WP_116112566.1, 540 aa), DX923_RS04685 (WP_116113049.1, 488 aa), DX923_RS12025 (WP_116115224.1, 457 aa), DX923_RS14625 (WP_116115830.1, 501 aa), DX923_RS14845 (WP_116115871.1, 700 aa), DX923_RS15105 (WP_116115916.1, 766 aa), DX923_RS15325 (WP_116115956.1, 513 aa)
- PutA, Proline dehydrogenase (COG0506; EC 1.5.5.2): DX923_RS01275 (WP_116112118.1, 1166 aa), DX923_RS02720 (WP_116112513.1, 313 aa)
